Lipoprotein biosynthesis (signal peptide cleavage) in Bifidobacterium thermophilum RBL67

Class: Protein modification. Proteins placed by automatic annotation (unreviewed entries).

Other members. Genes: lspA (D805_0582, M4RF90)
